Carbohydrate-active enzymes of one genome, by CAZy family (locus or protein name [GenBank protein]).
Glycoside Hydrolases (GH) in 39 proteins; GlycosylTransferases (GT) in 39 proteins; Polysaccharide Lyases (PL) in 3 proteins; Carbohydrate Esterases (CE) in 7 proteins; Auxiliary Activitys (AA) in 1 proteins; Carbohydrate-Binding Modules (CBM) in 14 proteins

GH2
  ACTT2I_07175 [XZG90099.1]
GH3
  ACTT2I_09320 [XZG90507.1]
  ACTT2I_12800 (NagZ) [XZG87486.1]
  ACTT2I_00200 (BglX) [XZG88800.1]
  ACTT2I_03560 [XZG89427.1]
  ACTT2I_16095 [XZG88112.1]
GH8
  ACTT2I_01200 (BcsZ) [XZG88991.1]
  ACTT2I_01210 (BcsZ) [XZG90667.1]
GH13
  ACTT2I_03335 [XZG89383.1]
  ACTT2I_03365 [XZG89388.1]
GH15
  ACTT2I_10175 [XZG87004.1]
  ACTT2I_13760 [XZG87670.1]
GH18
  ACTT2I_11985 [XZG87340.1]
GH20
  ACTT2I_14955 [XZG87893.1]
GH23
  ACTT2I_14895 [XZG87882.1]
  ACTT2I_04990 [XZG89688.1]
  ACTT2I_00500 [XZG88858.1]
GH23+CBM50
  ACTT2I_12260 [XZG87389.1]
  ACTT2I_02615 [XZG89246.1]
GH31+CBM32+CBM51
  ACTT2I_16895 [XZG88252.1]
GH37
  ACTT2I_03870 (TreA) [XZG89486.1]
GH43+CBM91
  ACTT2I_18250 [XZG88501.1]
GH73
  ACTT2I_07735 (FlgJ) [XZG90204.1]
GH92
  ACTT2I_14570 [XZG87823.1]
  ACTT2I_07150 [XZG90095.1]
  ACTT2I_08690 [XZG90385.1]
GH97
  ACTT2I_03350 [XZG89386.1]
GH102
  ACTT2I_18655 (MltA) [XZG88577.1]
GH103
  ACTT2I_15065 (MltB) [XZG87913.1]
  ACTT2I_17805 [XZG88415.1]
GH104
  ACTT2I_05285 [XZG89743.1]
GH109
  ACTT2I_16885 [XZG88250.1]
GH144
  ACTT2I_11330 [XZG87222.1]
GH186
  ACTT2I_18370 [XZG88523.1]
GT1
  ACTT2I_17515 [XZG88369.1]
GT2
  ACTT2I_01170 [XZG88985.1]
  ACTT2I_06930 [XZG90053.1]
  ACTT2I_17550 [XZG88376.1]
  ACTT2I_15670 [XZG88031.1]
  ACTT2I_01190 (BcsA) [XZG88989.1]
  ACTT2I_15535 (MdoH) [XZG88006.1]
  ACTT2I_07015 [XZG90069.1]
  ACTT2I_13290 [XZG87580.1]
  ACTT2I_00910 [XZG88935.1]
  ACTT2I_17340 [XZG88338.1]
  ACTT2I_11525 (PgaC) [XZG87256.1]
GT2+GT4
  ACTT2I_00895 [XZG88932.1]
GT2+GTnc
  ACTT2I_13475 [XZG87616.1]
GT4
  ACTT2I_12165 [XZG87370.1]
  ACTT2I_02465 [XZG89226.1]
  ACTT2I_14560 [XZG87821.1]
GT8
  ACTT2I_06940 (fragment) [XZG90055.1]
GT9
  ACTT2I_02660 [XZG89254.1]
GT19
  ACTT2I_04465 (LpxB) [XZG90692.1]
GT20
  ACTT2I_13765 (OtsA) [XZG87671.1]
  ACTT2I_13680 (GgpS) (fragment) [XZG90769.1]
GT26
  ACTT2I_06935 [XZG90054.1]
GT28
  ACTT2I_01355 (MurG) [XZG89020.1]
GT30
  ACTT2I_14545 (WaaA) [XZG87818.1]
GT41
  ACTT2I_01875 [XZG89121.1]
GT51
  ACTT2I_13105 (PbpC) [XZG87545.1]
  ACTT2I_14110 [XZG87734.1]
  ACTT2I_13295 (MtgA) [XZG87581.1]
  ACTT2I_13470 (MrcB) [XZG87615.1]
GT84+GH189+GH94
  ACTT2I_08060 [XZG90266.1]
GT119
  ACTT2I_01350 (FtsW) [XZG89019.1]
  ACTT2I_15075 (RodA) [XZG87915.1]
  ACTT2I_15070 (RodA) [XZG87914.1]
GT121
  ACTT2I_15675 [XZG88032.1]
GTnc
  ACTT2I_01165 [XZG88984.1]
  ACTT2I_00900 [XZG88933.1]
PL6
  ACTT2I_19530 [XZG88740.1]
PL10
  ACTT2I_18245 (PelA) [XZG88500.1]
PL17
  ACTT2I_19525 [XZG88739.1]
CE4
  ACTT2I_14680 (fragment) [XZG87842.1]
CE4+GH153
  ACTT2I_11520 (PgaB) [XZG87255.1]
CE9
  ACTT2I_14920 (NagA) [XZG87887.1]
  ACTT2I_16920 (NagA) [XZG88257.1]
CE11
  ACTT2I_01385 (LpxC) [XZG89026.1]
CE12
  ACTT2I_18270 [XZG88505.1]
  ACTT2I_18210 [XZG88493.1]
AA10+CBM73
  ACTT2I_17160 [XZG88303.1]
CBM5+GH19
  ACTT2I_12950 [XZG87514.1]
CBM12+GH18
  ACTT2I_01090 [XZG88969.1]
CBM32
  ACTT2I_06800 [XZG90028.1]
  ACTT2I_11310 [XZG87218.1]
CBM50
  ACTT2I_12550 [XZG90758.1]
  ACTT2I_16145 [XZG88122.1]
  ACTT2I_15700 [XZG88037.1]
  ACTT2I_05735 [XZG89824.1]

Name of this entry: Stenotrophomonas sp. PUT21.